A KEGG organism pathway
Organism: Mannheimia glucosida (Prokaryotes > Bacteria > other Gammaproteobacteria > Mannheimia)
Genes are placed on KEGG's reference pathway by orthology. The organism may not use every step.
Only part of this genome's gene assignments is listed here.

Interactions and regulation (reference wiring, genes placed by orthology):
* ptsI activates ptsH by phosphorylation.
* ptsH activates crr by phosphorylation.
* crr is linked to D-Glucose 6-phosphate (relation type not given).
* crr is linked to Maltose 6'-phosphate/D-Glucose 6-phosphate (relation type not given).
* crr is linked to Arbutin 6-phosphate/Salicin 6-phosphate/6-Phospho-beta-D-glucosyl-(1,4)-D-glucose (relation type not given).
* crr is linked to N-Acetylmuramic acid 6-phosphate (relation type not given).
* crr is linked to alpha,alpha'-Trehalose 6-phosphate (relation type not given).
* D-Glucose is linked to crr (relation type not given).
* Maltose/D-Glucose is linked to crr (relation type not given).
* Arbutin/Salicin/Cellobiose is linked to crr (relation type not given).
* alpha,alpha-Trehalose is linked to crr (relation type not given).
* N-Acetylmuramate is linked to crr (relation type not given).

Genes:
* crr (ACJ7Z2_04175): sugar PTS system EIIA component [K02777; EC 2.7.1.-]
* ptsH (ACJ7Z2_04165): phosphocarrier protein HPr [K02784]
* ptsI (ACJ7Z2_04170): phosphoenolpyruvate-protein phosphotransferase (PTS system enzyme I) [K08483; EC 2.7.3.9]

This pathway is Phosphotransferase system (PTS) - Mannheimia glucosida.
KEGG pathway mglu02060
Class: Environmental Information Processing > Membrane transport
